A KEGG organism pathway
Organism: Onthophagus taurus (bull-headed dung beetle) (Eukaryotes > Animals > Insects > Coleoptera)
Genes are placed on KEGG's reference pathway by orthology. The organism may not use every step.

## Reaction sequence 1 (genes listed for only part of it)
Step 1: Heparan sulfate <=> (GlcA)2 (GlcN)1 (GlcNAc)1 (LIdoA)1 (S)4. Heparan sulfate + H2O <=> Heparan sulfate + G13034 (R07811, EC 3.2.1.166). Catalysed by heparanase: 111415667.
Step 2: (GlcA)2 (GlcN)1 (GlcNAc)1 (LIdoA)1 (S)4 => (GlcA)2 (GlcN)1 (GlcNAc)1 (LIdoA)1 (S)3. G13034 + H2O <=> G13035 + Sulfate (R07812, EC 3.1.6.13). Catalysed by iduronate 2-sulfatase: Ids (111415433).
Step 3: (GlcA)2 (GlcN)1 (GlcNAc)1 (LIdoA)1 (S)3 => (GlcA)2 (GlcN)1 (GlcNAc)1 (S)3. Reaction R07813. No gene is listed for this step.
Step 4: (GlcA)2 (GlcN)1 (GlcNAc)1 (S)3 => (GlcA)2 (GlcN)1 (GlcNAc)1 (S)2. G13036 + H2O <=> G13037 + Sulfate (R07814, EC 3.10.1.1). Catalysed by N-sulfoglucosamine sulfohydrolase: Sgsh (111426415).
Step 5: (GlcA)2 (GlcN)1 (GlcNAc)1 (S)2 => (GlcA)2 (GlcNAc)2 (S)2. Acetyl-CoA + G13037 <=> CoA + G13038 (R07815, EC 2.3.1.78). Catalysed by heparan-alpha-glucosaminide N-acetyltransferase: 111425870, Hgsnat (111426029).
Step 6: (GlcA)2 (GlcNAc)2 (S)2 => (GlcA)2 (GlcNAc)1 (S)2. G13038 + H2O <=> G13039 + N-Acetyl-D-glucosamine (R07816, EC 3.2.1.50). Catalysed by alpha-N-acetylglucosaminidase: Naglu (111426380).
Step 7: (GlcA)2 (GlcNAc)1 (S)2 => (GlcA)2 (GlcNAc)1 (S)1. Reaction R07817. No gene is listed for this step.
Step 8: (GlcA)2 (GlcNAc)1 (S)1 => (GlcA)1 (GlcNAc)1 (S)1. G13040 + H2O <=> G09660 + D-Glucuronate (R07818, EC 3.2.1.31). Catalysed by beta-glucuronidase: 111426118.
Step 9: (GlcA)1 (GlcNAc)1 (S)1 => (GlcA)1 (GlcNAc)1. Reaction R07819. No gene is listed for this step.

## Reaction sequence 2 (genes listed for only part of it)
Step 1: Dermatan sulfate => (GalNAc)2 (GlcA)1 (LIdoA)1 (S)3. Reaction R07820. No gene is listed for this step.
Step 2: (GalNAc)2 (GlcA)1 (LIdoA)1 (S)3 => (GalNAc)2 (GlcA)1 (LIdoA)1 (S)2. G13041 + H2O <=> G13042 + Sulfate (R07821, EC 3.1.6.13). Catalysed by iduronate 2-sulfatase: Ids.
Step 3: (GalNAc)2 (GlcA)1 (LIdoA)1 (S)2 => (GalNAc)2 (GlcA)1 (S)2. Reaction R07822. No gene is listed for this step.
Step 4: (GalNAc)2 (GlcA)1 (S)2 => (GalNAc)2 (GlcA)1 (S)1. G12336 + H2O <=> G13043 + Sulfate (R07823, EC 3.1.6.12). Catalysed by arylsulfatase B: 111417801, 111423022, 111424228, 111427329, 111427343, 111428760.
Step 5: (GalNAc)2 (GlcA)1 (S)1 => DWA-2. G13043 + H2O <=> DWA-2 + N-Acetylgalactosamine (R07824, EC 3.2.1.35). Catalysed by hyaluronoglucosaminidase: 111424977.

## Further reactions
(Gal)1 (GlcNAc)2 (S)1 => (Gal)1 (GlcNAc)1 (S)1. G13074 + H2O <=> G01391 + N-Acetyl-D-glucosamine (R07809, EC 3.2.1.52). Catalysed by hexosaminidase: 111421290, Hexo1 (111422113), 111429463.
(Gal)1 (GlcNAc)2 (S)2 => (Gal)1 (GlcNAc)1 (S)1. G13073 + H2O <=> G01391 + N-Acetyl-D-glucosamine 6-sulfate (R07810, EC 3.2.1.52). Catalysed by hexosaminidase: 111421290, Hexo1, 111429463.
(GalNAc)2 (GlcA)1 (S)2 => DWA-2. G12336 + H2O <=> DWA-2 + N-Acetylgalactosamine 4-sulfate (R07825, EC 3.2.1.35). Catalysed by hyaluronoglucosaminidase: 111424977.
Hyaluronic acid => (GlcA)2 (GlcNAc)2. Hyaluronic acid + H2O <=> Hyaluronic acid + G00526 (R10905, EC 3.2.1.35). Catalysed by hyaluronoglucosaminidase: 111424977.
(GlcA)2 (GlcNAc)2 => (GlcA)1 (GlcNAc)2. G00526 + H2O <=> G00711 + D-Glucuronate (R10830, EC 3.2.1.31). Catalysed by beta-glucuronidase: 111426118.

The pathway described above: Glycosaminoglycan degradation - Onthophagus taurus (bull-headed dung beetle)
KEGG pathway otu00531
Class: Metabolism > Glycan biosynthesis and metabolism
